A KEGG organism pathway
Organism: Allocoleopsis franciscana (Prokaryotes > Bacteria > Cyanobacteriota > Allocoleopsis)
The steps and any description are KEGG's general ones. This genome's genes are matched to them by orthology.

## Reactions
Indole-3-acetaldehyde => Indole-3-acetate. Indole-3-acetaldehyde + NAD+ + H2O <=> Indole-3-acetate + NADH + H+ (R02678, EC 1.2.1.3). Catalysed by aldehyde dehydrogenase (NAD+): Mic7113_1572.
(Indol-3-yl)acetamide => Indole-3-acetate. (Indol-3-yl)acetamide + H2O <=> Indole-3-acetate + Ammonia (R03096, EC 3.5.1.4). Catalysed by amidase: Mic7113_3747.
2-Oxoadipate => Glutaryl-CoA. 2-Oxoadipate + CoA + NAD+ <=> Glutaryl-CoA + CO2 + NADH + H+ (R01933, EC 1.2.1.-). Catalysed by dihydrolipoyl dehydrogenase: Mic7113_5694.
5-Hydroxyindoleacetaldehyde => 5-Hydroxyindoleacetate. 5-Hydroxyindoleacetaldehyde + NAD+ + H2O <=> 5-Hydroxyindoleacetate + H+ + NADH (R04903, EC 1.2.1.3). Catalysed by aldehyde dehydrogenase (NAD+): Mic7113_1572.

Name of this pathway: Tryptophan metabolism - Allocoleopsis franciscana
KEGG pathway mic00380
Class: Metabolism > Amino acid metabolism
